# Coenzyme metabolism > coenzyme A biosynthesis > dephospho-coenzyme A kinase

Organism: Vaccinium macrocarpon
Source: MapMan bin assignment (PLAZA 5.0)

Genes assigned to this bin (1):
- vmacro02471

Identifier: 7.4.6
Parent bin: Coenzyme metabolism > coenzyme A biosynthesis
